Organism: Spirodela polyrhiza
Source: MapMan bin assignment (MapMan store resource 545)

Protein factor (2):
spipo11g0050000, spipo1g0045200

Protein factor (1):
spipo12g0020200

Protein factor (1):
spipo13g0014900

Protein factor (1):
spipo5g0032400

Protein factor (1):
spipo16g0034000

MapMan bin: RNA processing > pre-RNA splicing > U2-type-intron-specific major spliceosome > U5 small nuclear ribonucleoprotein particle (snRNP)
Identifier: 16.1.1.4
Parent bin: RNA processing > pre-RNA splicing > U2-type-intron-specific major spliceosome
Child terms with annotated genes: RNA processing > pre-RNA splicing > U2-type-intron-specific major spliceosome > U5 small nuclear ribonucleoprotein particle (snRNP) > protein factor (U5-15kDa/YLS8) (2); RNA processing > pre-RNA splicing > U2-type-intron-specific major spliceosome > U5 small nuclear ribonucleoprotein particle (snRNP) > protein factor (SNU114/U5-116kDa) (1); RNA processing > pre-RNA splicing > U2-type-intron-specific major spliceosome > U5 small nuclear ribonucleoprotein particle (snRNP) > protein factor (snRNP40/U5-40kDa) (1); RNA processing > pre-RNA splicing > U2-type-intron-specific major spliceosome > U5 small nuclear ribonucleoprotein particle (snRNP) > protein factor (PRPF8/SUS2) (1); RNA processing > pre-RNA splicing > U2-type-intron-specific major spliceosome > U5 small nuclear ribonucleoprotein particle (snRNP) > protein factor (PRPF6/PRP1/STA1) (1)
